Carbohydrate-active enzymes of one genome, by CAZy family (locus or protein name [GenBank protein]).
Glycoside Hydrolases (GH) in 32 proteins; GlycosylTransferases (GT) in 68 proteins; Carbohydrate Esterases (CE) in 6 proteins; Carbohydrate-Binding Modules (CBM) in 10 proteins

GH1 (1): ACQ95T_07225 [XUM87873.1]
GH2 (1): ACQ95T_12920 (UidA) [XUM85660.1]
GH3 (3): ACQ95T_08340 [XUM88057.1]; ACQ95T_07735 [XUM87955.1]; ACQ95T_06715 [XUM87777.1]
GH10 (2): ACQ95T_07775 [XUM87962.1]; ACQ95T_07780 [XUM87963.1]
GH13 (10): ACQ95T_16865 [XUM86306.1]; ACQ95T_16430 (TreY) [XUM86235.1]; ACQ95T_03995 (TreS) [XUM87306.1]; ACQ95T_16880 [XUM86309.1]; ACQ95T_14860 (fragment) [XUM85979.1]; ACQ95T_04655 [XUM88453.1]; ACQ95T_12910 [XUM85658.1]; ACQ95T_18385 (fragment) [XUM88479.1]; ACQ95T_01435 [XUM86900.1]; ACQ95T_16870 (fragment) [XUM86307.1]
GH15 (1): ACQ95T_02015 [XUM86996.1]
GH23+CBM50+CBM50 (1): ACQ95T_01385 [XUM86890.1]
GH36 (1): ACQ95T_09340 [XUM88226.1]
GH65 (2): ACQ95T_15715 [XUM86114.1]; ACQ95T_05450 [XUM88461.1]
GH77 (1): ACQ95T_04680 (fragment) [XUM87420.1]
GH184 (1): ACQ95T_14630 (fragment) [XUM85940.1]
GHnc (3): ACQ95T_11020 [XUM85355.1]; ACQ95T_05320 [XUM87529.1]; ACQ95T_16125 [XUM86180.1]
GT1 (5): ACQ95T_01745 (fragment) [XUM86950.1]; ACQ95T_00430 (fragment) [XUM86747.1]; ACQ95T_17425 [XUM86396.1]; ACQ95T_00435 [XUM86748.1]; ACQ95T_10210 [XUM85218.1]
GT2 (14): ACQ95T_09865 [XUM85156.1]; ACQ95T_01020 [XUM86827.1]; ACQ95T_00970 [XUM86818.1]; ACQ95T_19070 [XUM86665.1]; ACQ95T_01735 [XUM86948.1]; ACQ95T_01170 (fragment) [XUM88407.1]; ACQ95T_17555 (fragment) [XUM86419.1]; ACQ95T_00920 (fragment) [XUM86809.1]; ACQ95T_05050 (fragment) [XUM87482.1]; ACQ95T_01475 [XUM86908.1]; ACQ95T_18990 [XUM86650.1]; ACQ95T_00915 [XUM86808.1]; ACQ95T_09055 [XUM88183.1]; ACQ95T_12750 [XUM85629.1]
GT4 (32): ACQ95T_15770 (fragment) [XUM86123.1]; ACQ95T_11965 [XUM85504.1]; ACQ95T_15775 (fragment) [XUM88366.1]; ACQ95T_00890 (fragment) [XUM86805.1]; ACQ95T_05510 [XUM87563.1]; ACQ95T_16310 (MshA) [XUM86214.1]; ACQ95T_17560 [XUM86420.1]; ACQ95T_19080 (fragment) [XUM88388.1]; ACQ95T_05530 (fragment) [XUM88462.1]; ACQ95T_00900 [XUM86807.1]; ACQ95T_00860 (fragment) [XUM86801.1]; ACQ95T_12255 [XUM85547.1]; ACQ95T_14195 [XUM85873.1]; ACQ95T_00910 (fragment) [XUM88406.1]; ACQ95T_05480 [XUM87557.1]; ACQ95T_09075 [XUM88187.1]; ACQ95T_00855 [XUM86800.1]; ACQ95T_01195 (fragment) [XUM88408.1]; ACQ95T_00850 (fragment) [XUM88404.1]; ACQ95T_17420 [XUM86395.1]; ACQ95T_17540 (fragment) [XUM86416.1]; ACQ95T_05495 (fragment) [XUM87560.1]; ACQ95T_17415 [XUM86394.1]; ACQ95T_19025 [XUM86657.1]; ACQ95T_00940 [XUM86812.1]; ACQ95T_17535 [XUM86415.1]; ACQ95T_01145 [XUM86850.1]; ACQ95T_19095 [XUM86668.1]; ACQ95T_09090 [XUM88190.1]; ACQ95T_11355 (GlgA) [XUM85413.1]; ACQ95T_05525 (fragment) [XUM87566.1]; ACQ95T_10215 [XUM85219.1]
GT4+GT2 (1): ACQ95T_00840 [XUM86798.1]
GT4+GTnc (1): ACQ95T_09105 [XUM88192.1]
GT26 (1): ACQ95T_01010 (fragment) [XUM86825.1]
GT28 (1): ACQ95T_06600 (fragment) [XUM87757.1]
GT35 (1): ACQ95T_04005 (GlgP) [XUM87307.1]
GT39 (1): ACQ95T_03155 [XUM87165.1]
GT51 (1): ACQ95T_19105 [XUM86670.1]
GT119 (1): ACQ95T_12820 (fragment) [XUM85641.1]
GTnc (5): ACQ95T_09095 [XUM88191.1]; ACQ95T_05465 [XUM87554.1]; ACQ95T_05485 [XUM87558.1]; ACQ95T_17590 [XUM86425.1]; ACQ95T_01150 [XUM86851.1]
GTnc+GT4 (1): ACQ95T_19020 [XUM86656.1]
CE4 (2): ACQ95T_01395 [XUM86892.1]; ACQ95T_00570 [XUM86759.1]
CE7 (1): ACQ95T_07790 [XUM87965.1]
CE9 (1): ACQ95T_07500 (NagA) [XUM87912.1]
CE14 (2): ACQ95T_03490 (McA) [XUM87220.1]; ACQ95T_14655 (MshB) (fragment) [XUM85945.1]
CBM48+GH13 (4): ACQ95T_18390 (fragment) [XUM86559.1]; ACQ95T_03985 (GlgB) [XUM87305.1]; ACQ95T_04010 (GlgX) [XUM87308.1]; ACQ95T_16425 (TreZ) [XUM86234.1]
CBM50 (4): ACQ95T_11165 [XUM85380.1]; ACQ95T_14205 [XUM85875.1]; ACQ95T_05215 [XUM87511.1]; ACQ95T_11160 [XUM85379.1]
CBM50+CBM50+CBM50+GH23 (1): ACQ95T_07070 [XUM87845.1]

This is Ornithinimicrobium carbonis W1665.